Glutamine biosynthesis in Sedimenticola thiotaurini SIP-G1

Genome GCF_001007875.1 (Gammaproteobacteria); 6 of 6 orthologous groups present.

- GdhA, Glutamate dehydrogenase (COG0334; EC 1.4.1.2;EC 1.4.1.4): AAY24_RS05835 (WP_046858883.1, 349 aa), AAY24_RS10060 (WP_046859576.1, 450 aa)
  L-glutamate + NAD(+) + H2O = 2-oxoglutarate + NH4(+) + NADH + H(+); L-glutamate + NADP(+) + H2O = 2-oxoglutarate + NH4(+) + NADPH + H(+)
- GlnA, Glutamine synthetase (COG0174; EC 6.3.1.2): AAY24_RS12850 (WP_046860024.1, 468 aa)
  L-glutamate + NH4(+) + ATP = L-glutamine + ADP + phosphate + H(+)
- GltB1, Glutamate synthase domain 1 (COG0067; EC 1.4.1.13): AAY24_RS13395 (WP_046860118.1, 1546 aa)
  2 L-glutamate + NADP(+) = L-glutamine + 2-oxoglutarate + NADPH + H(+)
- GltB2, Glutamate synthase domain 2 (COG0069; EC 1.4.1.13): AAY24_RS13395 (WP_046860118.1, 1546 aa), AAY24_RS16395 (WP_046861401.1, 556 aa)
  2 L-glutamate + NADP(+) = L-glutamine + 2-oxoglutarate + NADPH + H(+)
- GltB3, Glutamate synthase domain 3 (COG0070; EC 1.4.1.13): AAY24_RS13395 (WP_046860118.1, 1546 aa)
  2 L-glutamate + NADP(+) = L-glutamine + 2-oxoglutarate + NADPH + H(+)
- GltD, NADPH-dependent glutamate synthase small chain (COG0493; EC 1.4.1.13): AAY24_RS03545 (WP_046858518.1, 678 aa), AAY24_RS13400 (WP_046860119.1, 483 aa), AAY24_RS17345 (WP_046860734.1, 651 aa)
  2 L-glutamate + NADP(+) = L-glutamine + 2-oxoglutarate + NADPH + H(+)
